A KEGG organism pathway
Organism: Methanosarcina lacustris (Prokaryotes > Archaea > Methanobacteriota > Methanosarcina)
Projected from a reference pathway through KEGG orthologs, so not all of it need apply to this organism.

Reactions:
  D-Glucose 1-phosphate => dTDP-glucose. dTTP + D-Glucose 1-phosphate <=> Diphosphate + dTDP-glucose (R02328, EC 2.7.7.24). Catalysed by glucose-1-phosphate thymidylyltransferase: MSLAZ_1273; UDP-N-acetylglucosamine diphosphorylase / glucose-1-phosphate thymidylyltransferase / UDP-N-acetylgalactosamine diphosphorylase / glucosamine-1-phosphate N-acetyltransferase / galactosamine-1-phosphate N-acetyltransferase: MSLAZ_1276.
  dTDP-glucose => dTDP-4-oxo-6-deoxy-D-glucose. dTDP-glucose <=> dTDP-4-oxo-6-deoxy-D-glucose + H2O (R06513, EC 4.2.1.46). Catalysed by dTDP-glucose 4,6-dehydratase: MSLAZ_0219.

The pathway described above: Acarbose and validamycin biosynthesis - Methanosarcina lacustris
KEGG pathway mls00525
Class: Metabolism > Biosynthesis of other secondary metabolites
